Organism: Actinomadura luteofluorescens. Proteins placed by automatic annotation (unreviewed entries).

Other members. Genes: efp (BJY14_001336, A0A7Y9JEA8)

Pathway: polypeptide chain elongation (protein biosynthesis) in Actinomadura luteofluorescens.
